Integrated stress response (ISR) signaling pathway - Geotalea daltonii
KEGG pathway geo04156
Organism: Geotalea daltonii (Prokaryotes > Bacteria > Thermodesulfobacteriota > Geotalea)
Genes are placed on KEGG's reference pathway by orthology. The organism may not use every step.
Class: Cellular Processes > Cell growth and death

[Genes]
* dnaK (Geob_1107): chaperone protein DnaK [K04043]
* groEL (Geob_0398): chaperonin GroEL [K04077; EC 5.6.1.7]
* htpG (Geob_3443): molecular chaperone HtpG [K04079]
